Organism: Rattus norvegicus (translated from human by orthology)
Evidence: text mining, prediction, high-throughput screens or automatic expansion of pathway diagrams; not curated as such by hand

Text-mined or predicted regulation:
1. Transcription factors without a cited paper, each regulates transcription of [this gene product]: A0A8I5ZMQ8 [PAZAR, DoRothEA confidence D]; A6ILF7, A6KID6, B0BMU5, Ep300, Max, Sin3a, Taf7 [ENCODE-distal]; Hnf4a [ARACNe-GTEx, JASPAR, PAZAR, DoRothEA confidence B]; Pou2f1 [ReMap, DoRothEA confidence D]

Target: Tmt1b
Identifier: Q562C4
Protein name: Thiol S-methyltransferase TMT1B